MapMan bin: Solute transport > channels > MCU calcium uniporter complex > regulator component MICU
Species: Brassica rapa
Database: MapMan bin assignment (PLAZA 5.0)
Identifier: 24.3.15.2
Parent bin: Solute transport > channels > MCU calcium uniporter complex

Genes assigned to this bin (1):
- BraA01t00590Z
